A KEGG organism pathway
Organism: Rickettsia bellii RML369-C (Prokaryotes > Bacteria > Alphaproteobacteria > Rickettsia)
Projected from a reference pathway through KEGG orthologs, so not all of it need apply to this organism.

## Reactions
  Ammonia => L-Glutamine. ATP + L-Glutamate + Ammonia <=> ADP + Orthophosphate + L-Glutamine (R00253, EC 6.3.1.2). Catalysed by glutamine synthetase: glnA (RBE_0679).
  L-Glutamate <=> Ammonia. L-Glutamate + NAD+ + H2O <=> 2-Oxoglutarate + Ammonia + NADH + H+ (R00243, EC 1.4.1.2). Catalysed by glutamate dehydrogenase: RBE_0038.

This pathway is Nitrogen metabolism - Rickettsia bellii RML369-C.
KEGG pathway rbe00910
Class: Metabolism > Energy metabolism

The biological process of the nitrogen cycle is a complex interplay among different microorganisms catalyzing different reactions, where nitrogen is found in various oxidation states ranging from +5 in nitrate to -3 in ammonia. The core nitrogen cycle involves four reduction pathways and two oxidation pathways. Nitrogen fixation is the process of reducing atmospheric molecular nitrogen to ammonia, a biologically useful reduced form incorporated into amino acids and other vital compounds. The ability of fixing atmospheric nitrogen by the nitrogenase enzyme complex is present in restricted prokaryotes (diazotrophs). The other reduction pathways are assimilatory nitrate reduction and dissimilatory nitrate reduction both for conversion to ammonia, and denitrification. Denitrification is a respiration in which nitrate or nitrite is reduced as a terminal electron acceptor under low oxygen or anoxic conditions, producing gaseous nitrogen compounds (N2, NO and N2O) to the atmosphere. The two oxidation pathways are nitrification and anaerobic ammonium oxidation (anammox). Nitrification is the oxidation of ammonia (NH3) with oxygen into nitrite followed by the oxidation of nitrite into nitrate. The first step is performed by ammonia-oxidizing microorganisms (e.g., Nitrosomonas and Nitrosococcus) and the second step by nitrite-oxidizing microorganisms (e.g., Nitrobacter). Anammox is a biochemical process of oxidizing ammonium (NH4+) into dinitrogen gas (N2) using nitrite as an electron acceptor. It occurs in the anammoxosome, a membrane bound compartment inside the cytoplasm, of anammox bacteria (e.g., Planctomycetes).
